Respiration in Kandleria vitulina DSM 20405
Subsystem of AGORA2 Kandleria vitulina DSM 20405, a genome-scale metabolic model of Kandleria vitulina DSM 20405, version 2.01. It holds 4 reactions and 8 genes.
Reactions are grouped by the subsystem they have in other AGORA2 strains.

1. ATP synthase (four protons for one ATP), EC 3.6.3.14
   ADP [cytoplasm] + 4 H+ [extracellular] + phosphate [cytoplasm] => ATP [cytoplasm] + H2O [cytoplasm] + 3 H+ [cytoplasm]
   Genes: g.241318.CDS.1343 and g.241318.CDS.1229 and unknown genes and g.241318.CDS.1482 and g.241318.CDS.1393 and unknown genes and g.241318.CDS.1578
   MetaNetX MNXR81785

2. Fe2 NAD oxidoreductase
   2 Fe2+ + H+ + NAD+ <=> 2 Fe3+ + NADH  (cytoplasm)
   Genes: g.241318.CDS.1422
   MetaNetX MNXR7459

3. flavin reductase (NAD), EC 1.5.1.36, 1.5.1.41
   H+ + NADH + Riboflavin => NAD+ + Reduced riboflavin  (cytoplasm)
   Genes: g.241318.CDS.1677
   MetaNetX MNXR82867

4. Nitrate reductase (Ubiquinol-8), EC 1.7.99.4
   2 H+ [cytoplasm] + Nitrate [cytoplasm] + Ubiquinol-8 [cytoplasm] => H2O [cytoplasm] + 2 H+ [extracellular] + Nitrite [cytoplasm] + Ubiquinone-8 [cytoplasm]
   Genes: unknown gene and g.241318.CDS.496 and unknown genes
   MetaNetX MNXR55771

Genes: g.241318.CDS.1343, g.241318.CDS.1229, g.241318.CDS.1482, g.241318.CDS.1393, g.241318.CDS.1578, g.241318.CDS.1422, g.241318.CDS.1677, g.241318.CDS.496